A KEGG organism pathway
Organism: Methylomonas stagni (Prokaryotes > Bacteria > other Gammaproteobacteria > Methylomonas)
Projected from a reference pathway through KEGG orthologs, so not all of it need apply to this organism.
Only part of this genome's gene assignments is listed here.

## Reactions
* Sulfate <=> Adenylyl sulfate. ATP + Sulfate <=> Diphosphate + Adenylyl sulfate (R00529, EC 2.7.7.4). Catalysed by sulfate adenylyltransferase subunit 2: cysD (ACP4CD_19230).
* O-Acetyl-L-serine + Hydrogen sulfide => L-Cysteine. O-Acetyl-L-serine + Hydrogen sulfide <=> L-Cysteine + Acetate (R00897, EC 2.5.1.47). Catalysed by cysteine synthase: cysK (ACP4CD_05895).

This pathway is Sulfur metabolism - Methylomonas stagni.
KEGG pathway msta00920
Class: Metabolism > Energy metabolism

Sulfur is an essential element for life and the metabolism of organic sulfur compounds plays an important role in the global sulfur cycle. Sulfur occurs in various oxidation states ranging from +6 in sulfate to -2 in sulfide (H2S). Sulfate reduction can occur in both an energy consuming assimilatory pathway and an energy producing dissimilatory pathway. The assimilatory pathway, which is found in a wide range of organisms, produces reduced sulfur compounds for the biosynthesis of S-containing amino acids and does not lead to direct excretion of sulfide. In the dissimilatory pathway, which is restricted to obligatory anaerobic bacterial and archaeal lineages, sulfate (or sulfur) is the terminal electron acceptor of the respiratory chain producing large quantities of inorganic sulfide. Both pathways start from the activation of sulfate by reaction with ATP to form adenylyl sulfate (APS). In the assimilatory pathway APS is converted to 3'-phosphoadenylyl sulfate (PAPS) and then reduced to sulfite, and sulfite is further reduced to sulfide by the assimilatory sulfite reductase. In the dissimilatory pathway APS is directly reduced to sulfite, and sulfite is further reduced to sulfide by the dissimilatory sulfite reductase. The capacity for oxidation of sulfur is quite widespread among bacteria and archaea, comprising phototrophs and chemolithoautotrophs. The SOX (sulfur-oxidation) system is a well-known sulfur oxidation pathway and is found in both photosynthetic and non-photosynthetic sulfur-oxidizing bacteria. Green sulfur bacteria and purple sulfur bacteria carry out anoxygenic photosynthesis with reduced sulfur compounds such as sulfide and elemental sulfur, as well as thiosulfate (in some species with the SOX system), as the electron donor for photoautotrophic growth. In some chemolithoautotrophic sulfur oxidizers (such as Thiobacillus denitrificans), it has been suggested that dissimilatory sulfur reduction enzymes operate in the reverse direction, forming a sulfur oxidation pathway from sulfite to APS and then to sulfate.
